MapMan bin: Protein homeostasis > proteolysis > metallopeptidase activities > FtsH endopeptidase activities > FtsH mitochondrial protease complexes > FtsH3/10 matrix-AAA protease heterodimers > component Fts3/10
Species: Salvia bowleyana
Database: MapMan bin assignment (PLAZA 5.0)
Identifier: 19.4.5.8.1.2.1
Parent bin: Protein homeostasis > proteolysis > metallopeptidase activities > FtsH endopeptidase activities > FtsH mitochondrial protease complexes > FtsH3/10 matrix-AAA protease heterodimers

Genes assigned to this bin (1):
- SalBow2G2909
